Organism: Spirodela polyrhiza
Source: MapMan bin assignment (PLAZA 5.0)

Genes assigned to this bin (3):
- Spipo24G0010900
- Spipo27G0009000
- Spipo3G0107300

MapMan bin: Protein biosynthesis > ribosome biogenesis > small ribosomal subunit (SSU) > SSU proteome > component RPS27a
Identifier: 17.1.3.1.29
Parent bin: Protein biosynthesis > ribosome biogenesis > small ribosomal subunit (SSU) > SSU proteome
